A KEGG organism pathway
Organism: Serratia marcescens WW4 (Prokaryotes > Bacteria > Enterobacteria > Serratia)
Genes are placed on KEGG's reference pathway by orthology. The organism may not use every step.

[Reaction sequence 1]
(1) Acetyl-[acyl-carrier protein] + Malonyl-[acyl-carrier protein] => Acetoacetyl-[acp]. Acetyl-[acyl-carrier protein] + Malonyl-[acyl-carrier protein] <=> Acetoacetyl-[acp] + CO2 + Acyl-carrier protein (R04355, EC 2.3.1.179, 2.3.1.41). Catalysed by 3-oxoacyl-[acyl-carrier-protein] synthase I: fabB (SMWW4_v1c34750); 3-oxoacyl-[acyl-carrier-protein] synthase II: SMWW4_v1c17310, fabF (SMWW4_v1c18670).
(2) Acetoacetyl-[acp] <=> (3R)-3-Hydroxybutanoyl-[acyl-carrier protein]. (3R)-3-Hydroxybutanoyl-[acyl-carrier protein] + NADP+ <=> Acetoacetyl-[acp] + NADPH + H+ (R04533, EC 1.1.1.100). Catalysed by 3-oxoacyl-[acyl-carrier protein] reductase: SMWW4_v1c05720, fabG (SMWW4_v1c18650), SMWW4_v1c30360, SMWW4_v1c38500, yjgI (SMWW4_v1c44050).
(3) (3R)-3-Hydroxybutanoyl-[acyl-carrier protein] <=> But-2-enoyl-[acyl-carrier protein]. (3R)-3-Hydroxybutanoyl-[acyl-carrier protein] <=> But-2-enoyl-[acyl-carrier protein] + H2O (R04428, EC 4.2.1.59). Catalysed by 3-hydroxyacyl-[acyl-carrier protein] dehydratase / trans-2-decenoyl-[acyl-carrier protein] isomerase: fabA (SMWW4_v1c17330); 3-hydroxyacyl-[acyl-carrier-protein] dehydratase: SMWW4_v1c23880, fabZ (SMWW4_v1c38980).
(4) But-2-enoyl-[acyl-carrier protein] <=> Butyryl-[acp]. Butyryl-[acp] + NAD+ <=> But-2-enoyl-[acyl-carrier protein] + NADH + H+ (R04429, EC 1.3.1.9). Catalysed by enoyl-[acyl-carrier protein] reductase / trans-2-enoyl-CoA reductase (NAD+): SMWW4_v1c19670.
(5) Butyryl-[acp] + Malonyl-[acyl-carrier protein] => 3-Oxohexanoyl-[acp]. Butyryl-[acp] + Malonyl-[acyl-carrier protein] <=> 3-Oxohexanoyl-[acp] + CO2 + Acyl-carrier protein (R04952, EC 2.3.1.179, 2.3.1.41). Catalysed by 3-oxoacyl-[acyl-carrier-protein] synthase I: fabB; 3-oxoacyl-[acyl-carrier-protein] synthase II: SMWW4_v1c17310, fabF.
(6) 3-Oxohexanoyl-[acp] <=> (3R)-3-Hydroxyhexanoyl-[acyl-carrier protein]. (3R)-3-Hydroxyhexanoyl-[acyl-carrier protein] + NADP+ <=> 3-Oxohexanoyl-[acp] + NADPH + H+ (R04953, EC 1.1.1.100). Catalysed by 3-oxoacyl-[acyl-carrier protein] reductase: SMWW4_v1c05720, fabG, SMWW4_v1c30360, SMWW4_v1c38500, yjgI.
(7) (3R)-3-Hydroxyhexanoyl-[acyl-carrier protein] <=> trans-Hex-2-enoyl-[acp]. (3R)-3-Hydroxyhexanoyl-[acyl-carrier protein] <=> trans-Hex-2-enoyl-[acp] + H2O (R04954, EC 4.2.1.59). Catalysed by 3-hydroxyacyl-[acyl-carrier protein] dehydratase / trans-2-decenoyl-[acyl-carrier protein] isomerase: fabA; 3-hydroxyacyl-[acyl-carrier-protein] dehydratase: SMWW4_v1c23880, fabZ.
(8) trans-Hex-2-enoyl-[acp] <=> Hexanoyl-[acp]. Hexanoyl-[acp] + NAD+ <=> trans-Hex-2-enoyl-[acp] + NADH + H+ (R04955, EC 1.3.1.9). Catalysed by enoyl-[acyl-carrier protein] reductase / trans-2-enoyl-CoA reductase (NAD+): SMWW4_v1c19670.
(9) Hexanoyl-[acp] + Malonyl-[acyl-carrier protein] => 3-Oxooctanoyl-[acp]. Hexanoyl-[acp] + Malonyl-[acyl-carrier protein] <=> 3-Oxooctanoyl-[acp] + CO2 + Acyl-carrier protein (R04957, EC 2.3.1.179, 2.3.1.41). Catalysed by 3-oxoacyl-[acyl-carrier-protein] synthase I: fabB; 3-oxoacyl-[acyl-carrier-protein] synthase II: SMWW4_v1c17310, fabF.
(10) 3-Oxooctanoyl-[acp] <=> (3R)-3-Hydroxyoctanoyl-[acyl-carrier protein]. (3R)-3-Hydroxyoctanoyl-[acyl-carrier protein] + NADP+ <=> 3-Oxooctanoyl-[acp] + NADPH + H+ (R04536, EC 1.1.1.100). Catalysed by 3-oxoacyl-[acyl-carrier protein] reductase: SMWW4_v1c05720, fabG, SMWW4_v1c30360, SMWW4_v1c38500, yjgI.
(11) (3R)-3-Hydroxyoctanoyl-[acyl-carrier protein] <=> trans-Oct-2-enoyl-[acp]. (3R)-3-Hydroxyoctanoyl-[acyl-carrier protein] <=> trans-Oct-2-enoyl-[acp] + H2O (R04537, EC 4.2.1.59). Catalysed by 3-hydroxyacyl-[acyl-carrier protein] dehydratase / trans-2-decenoyl-[acyl-carrier protein] isomerase: fabA; 3-hydroxyacyl-[acyl-carrier-protein] dehydratase: SMWW4_v1c23880, fabZ.
(12) trans-Oct-2-enoyl-[acp] <=> Octanoyl-[acp]. Octanoyl-[acp] + NAD+ <=> trans-Oct-2-enoyl-[acp] + NADH + H+ (R04958, EC 1.3.1.9). Catalysed by enoyl-[acyl-carrier protein] reductase / trans-2-enoyl-CoA reductase (NAD+): SMWW4_v1c19670.
(13) Octanoyl-[acp] + Malonyl-[acyl-carrier protein] => 3-Oxodecanoyl-[acp]. Octanoyl-[acp] + Malonyl-[acyl-carrier protein] <=> 3-Oxodecanoyl-[acp] + CO2 + Acyl-carrier protein (R04960, EC 2.3.1.179, 2.3.1.41). Catalysed by 3-oxoacyl-[acyl-carrier-protein] synthase I: fabB; 3-oxoacyl-[acyl-carrier-protein] synthase II: SMWW4_v1c17310, fabF.
(14) 3-Oxodecanoyl-[acp] <=> (3R)-3-Hydroxydecanoyl-[acyl-carrier protein]. (3R)-3-Hydroxydecanoyl-[acyl-carrier protein] + NADP+ <=> 3-Oxodecanoyl-[acp] + NADPH (R04534, EC 1.1.1.100). Catalysed by 3-oxoacyl-[acyl-carrier protein] reductase: SMWW4_v1c05720, fabG, SMWW4_v1c30360, SMWW4_v1c38500, yjgI.
(15) (3R)-3-Hydroxydecanoyl-[acyl-carrier protein] <=> trans-Dec-2-enoyl-[acp]. (3R)-3-Hydroxydecanoyl-[acyl-carrier protein] <=> trans-Dec-2-enoyl-[acp] + H2O (R04535, EC 4.2.1.59). Catalysed by 3-hydroxyacyl-[acyl-carrier protein] dehydratase / trans-2-decenoyl-[acyl-carrier protein] isomerase: fabA; 3-hydroxyacyl-[acyl-carrier-protein] dehydratase: SMWW4_v1c23880, fabZ.
(16) trans-Dec-2-enoyl-[acp] <=> Decanoyl-[acp]. Decanoyl-[acp] + NAD+ <=> trans-Dec-2-enoyl-[acp] + NADH + H+ (R04961, EC 1.3.1.9). Catalysed by enoyl-[acyl-carrier protein] reductase / trans-2-enoyl-CoA reductase (NAD+): SMWW4_v1c19670.
(17) Decanoyl-[acp] + Malonyl-[acyl-carrier protein] => 3-Oxododecanoyl-[acp]. Decanoyl-[acp] + Malonyl-[acyl-carrier protein] <=> 3-Oxododecanoyl-[acp] + CO2 + Acyl-carrier protein (R04963, EC 2.3.1.179, 2.3.1.41). Catalysed by 3-oxoacyl-[acyl-carrier-protein] synthase I: fabB; 3-oxoacyl-[acyl-carrier-protein] synthase II: SMWW4_v1c17310, fabF.
(18) 3-Oxododecanoyl-[acp] <=> (3R)-3-Hydroxydodecanoyl-[acyl-carrier protein]. (3R)-3-Hydroxydodecanoyl-[acyl-carrier protein] + NADP+ <=> 3-Oxododecanoyl-[acp] + NADPH + H+ (R04964, EC 1.1.1.100). Catalysed by 3-oxoacyl-[acyl-carrier protein] reductase: SMWW4_v1c05720, fabG, SMWW4_v1c30360, SMWW4_v1c38500, yjgI.
(19) (3R)-3-Hydroxydodecanoyl-[acyl-carrier protein] <=> trans-Dodec-2-enoyl-[acp]. (3R)-3-Hydroxydodecanoyl-[acyl-carrier protein] <=> trans-Dodec-2-enoyl-[acp] + H2O (R04965, EC 4.2.1.59). Catalysed by 3-hydroxyacyl-[acyl-carrier protein] dehydratase / trans-2-decenoyl-[acyl-carrier protein] isomerase: fabA; 3-hydroxyacyl-[acyl-carrier-protein] dehydratase: SMWW4_v1c23880, fabZ.
(20) trans-Dodec-2-enoyl-[acp] <=> Dodecanoyl-[acyl-carrier protein]. Dodecanoyl-[acyl-carrier protein] + NAD+ <=> trans-Dodec-2-enoyl-[acp] + NADH + H+ (R04724, EC 1.3.1.9). Catalysed by enoyl-[acyl-carrier protein] reductase / trans-2-enoyl-CoA reductase (NAD+): SMWW4_v1c19670.
(21) Dodecanoyl-[acyl-carrier protein] + Malonyl-[acyl-carrier protein] => 3-Oxotetradecanoyl-[acp]. Dodecanoyl-[acyl-carrier protein] + Malonyl-[acyl-carrier protein] <=> 3-Oxotetradecanoyl-[acp] + CO2 + Acyl-carrier protein (R04726, EC 2.3.1.179, 2.3.1.41). Catalysed by 3-oxoacyl-[acyl-carrier-protein] synthase I: fabB; 3-oxoacyl-[acyl-carrier-protein] synthase II: SMWW4_v1c17310, fabF.
(22) 3-Oxotetradecanoyl-[acp] <=> (3R)-3-Hydroxytetradecanoyl-[acyl-carrier protein]. (3R)-3-Hydroxytetradecanoyl-[acyl-carrier protein] + NADP+ <=> 3-Oxotetradecanoyl-[acp] + NADPH + H+ (R04566, EC 1.1.1.100). Catalysed by 3-oxoacyl-[acyl-carrier protein] reductase: SMWW4_v1c05720, fabG, SMWW4_v1c30360, SMWW4_v1c38500, yjgI.
(23) (3R)-3-Hydroxytetradecanoyl-[acyl-carrier protein] <=> trans-Tetradec-2-enoyl-[acp]. (3R)-3-Hydroxytetradecanoyl-[acyl-carrier protein] <=> trans-Tetradec-2-enoyl-[acp] + H2O (R04568, EC 4.2.1.59). Catalysed by 3-hydroxyacyl-[acyl-carrier protein] dehydratase / trans-2-decenoyl-[acyl-carrier protein] isomerase: fabA; 3-hydroxyacyl-[acyl-carrier-protein] dehydratase: SMWW4_v1c23880, fabZ.
(24) trans-Tetradec-2-enoyl-[acp] <=> Tetradecanoyl-[acp]. Tetradecanoyl-[acp] + NAD+ <=> trans-Tetradec-2-enoyl-[acp] + NADH + H+ (R04966, EC 1.3.1.9). Catalysed by enoyl-[acyl-carrier protein] reductase / trans-2-enoyl-CoA reductase (NAD+): SMWW4_v1c19670.
(25) Tetradecanoyl-[acp] + Malonyl-[acyl-carrier protein] => 3-Oxohexadecanoyl-[acp]. Tetradecanoyl-[acp] + Malonyl-[acyl-carrier protein] <=> 3-Oxohexadecanoyl-[acp] + CO2 + Acyl-carrier protein (R04968, EC 2.3.1.179, 2.3.1.41). Catalysed by 3-oxoacyl-[acyl-carrier-protein] synthase I: fabB; 3-oxoacyl-[acyl-carrier-protein] synthase II: SMWW4_v1c17310, fabF.
(26) 3-Oxohexadecanoyl-[acp] <=> (3R)-3-Hydroxypalmitoyl-[acyl-carrier protein]. (3R)-3-Hydroxypalmitoyl-[acyl-carrier protein] + NADP+ <=> 3-Oxohexadecanoyl-[acp] + NADPH + H+ (R04543, EC 1.1.1.100). Catalysed by 3-oxoacyl-[acyl-carrier protein] reductase: SMWW4_v1c05720, fabG, SMWW4_v1c30360, SMWW4_v1c38500, yjgI.
(27) (3R)-3-Hydroxypalmitoyl-[acyl-carrier protein] <=> trans-Hexadec-2-enoyl-[acp]. (3R)-3-Hydroxypalmitoyl-[acyl-carrier protein] <=> trans-Hexadec-2-enoyl-[acp] + H2O (R04544, EC 4.2.1.59). Catalysed by 3-hydroxyacyl-[acyl-carrier protein] dehydratase / trans-2-decenoyl-[acyl-carrier protein] isomerase: fabA; 3-hydroxyacyl-[acyl-carrier-protein] dehydratase: SMWW4_v1c23880, fabZ.
(28) trans-Hexadec-2-enoyl-[acp] <=> Hexadecanoyl-[acp]. Hexadecanoyl-[acp] + NAD+ <=> trans-Hexadec-2-enoyl-[acp] + NADH + H+ (R04969, EC 1.3.1.9). Catalysed by enoyl-[acyl-carrier protein] reductase / trans-2-enoyl-CoA reductase (NAD+): SMWW4_v1c19670.

[Reaction sequence 2 (genes listed for only part of it)]
(1) Acetyl-CoA <=> Malonyl-CoA. ATP + Acetyl-CoA + HCO3- <=> ADP + Orthophosphate + Malonyl-CoA (R00742, EC 6.4.1.2). Catalysed by acetyl-CoA carboxylase, biotin carboxylase subunit: accC (SMWW4_v1c43800); acetyl-CoA carboxylase carboxyl transferase subunit alpha: accA (SMWW4_v1c38930); acetyl-CoA carboxylase carboxyl transferase subunit beta: accD (SMWW4_v1c34470); acetyl-CoA carboxylase biotin carboxyl carrier protein: accB (SMWW4_v1c43790).
(2) Malonyl-CoA => Malonyl-[acyl-carrier protein]. Malonyl-CoA + Acyl-carrier protein <=> CoA + Malonyl-[acyl-carrier protein] (R01626, EC 2.3.1.39). Catalysed by [acyl-carrier-protein] S-malonyltransferase: fabD (SMWW4_v1c18640).
(3) From the substrate of step 1: Acetyl-CoA => Acetyl-[acyl-carrier protein]. Reaction R01624. No gene is listed for this step.
(4) Acetyl-[acyl-carrier protein] + Malonyl-[acyl-carrier protein] => Acetoacetyl-[acp]. Reaction R04355 (fabB, SMWW4_v1c17310, fabF), as in step 1 of reaction sequence 1.
* Alternative to steps 3-4: Acetyl-CoA + Malonyl-[acyl-carrier protein] => Acetoacetyl-[acp]. Acetyl-CoA + Malonyl-[acyl-carrier protein] <=> Acetoacetyl-[acp] + CoA + CO2 (R10707, EC 2.3.1.180). Catalysed by 3-oxoacyl-[acyl-carrier-protein] synthase III: fabH (SMWW4_v1c18630), SMWW4_v1c28820.

[Further reactions]
* Hexadecanoic acid => Palmitoyl-CoA. ATP + Hexadecanoic acid + CoA <=> AMP + Palmitoyl-CoA + Diphosphate (R01280, EC 6.2.1.3). Catalysed by long-chain-fatty-acid---CoA ligase: SMWW4_v1c07330, SMWW4_v1c24690, fadD (SMWW4_v1c27730).
* Acyl-[acyl-carrier protein] + Malonyl-[acyl-carrier protein] => 3-Oxoacyl-[acyl-carrier protein]. Acyl-[acyl-carrier protein] + Malonyl-[acyl-carrier protein] <=> 3-Oxoacyl-[acyl-carrier protein] + CO2 + Acyl-carrier protein (R02768, EC 2.3.1.179, 2.3.1.41). Catalysed by 3-oxoacyl-[acyl-carrier-protein] synthase I: fabB; 3-oxoacyl-[acyl-carrier-protein] synthase II: SMWW4_v1c17310, fabF.
* 3-Oxoacyl-[acyl-carrier protein] <=> (3R)-3-Hydroxyacyl-[acyl-carrier protein]. (3R)-3-Hydroxyacyl-[acyl-carrier protein] + NADP+ <=> 3-Oxoacyl-[acyl-carrier protein] + NADPH + H+ (R02767, EC 1.1.1.100). Catalysed by 3-oxoacyl-[acyl-carrier protein] reductase: SMWW4_v1c05720, fabG, SMWW4_v1c30360, SMWW4_v1c38500, yjgI.
* (3R)-3-Hydroxyacyl-[acyl-carrier protein] <=> trans-2,3-Dehydroacyl-[acyl-carrier protein]. (3R)-3-Hydroxyacyl-[acyl-carrier protein] <=> trans-2,3-Dehydroacyl-[acyl-carrier protein] + H2O (R10208, EC 4.2.1.59). Catalysed by 3-hydroxyacyl-[acyl-carrier protein] dehydratase / trans-2-decenoyl-[acyl-carrier protein] isomerase: fabA; 3-hydroxyacyl-[acyl-carrier-protein] dehydratase: SMWW4_v1c23880, fabZ.
* trans-2,3-Dehydroacyl-[acyl-carrier protein] <=> Acyl-[acyl-carrier protein]. Acyl-[acyl-carrier protein] + NAD+ <=> trans-2,3-Dehydroacyl-[acyl-carrier protein] + NADH + H+ (R01403, EC 1.3.1.9). Catalysed by enoyl-[acyl-carrier protein] reductase / trans-2-enoyl-CoA reductase (NAD+): SMWW4_v1c19670.
* Hexadecanoyl-[acp] + Malonyl-[acyl-carrier protein] => 3-Oxostearoyl-[acp]. Hexadecanoyl-[acp] + Malonyl-[acyl-carrier protein] <=> 3-Oxostearoyl-[acp] + Acyl-carrier protein + CO2 (R07762, EC 2.3.1.179, 2.3.1.41). Catalysed by 3-oxoacyl-[acyl-carrier-protein] synthase I: fabB; 3-oxoacyl-[acyl-carrier-protein] synthase II: SMWW4_v1c17310, fabF.
* 3-Oxostearoyl-[acp] <=> (3R)-3-Hydroxyoctadecanoyl-[acyl-carrier protein]. 3-Oxostearoyl-[acp] + NADPH + H+ <=> (3R)-3-Hydroxyoctadecanoyl-[acyl-carrier protein] + NADP+ (R07763, EC 1.1.1.100). Catalysed by 3-oxoacyl-[acyl-carrier protein] reductase: SMWW4_v1c05720, fabG, SMWW4_v1c30360, SMWW4_v1c38500, yjgI.
* (3R)-3-Hydroxyoctadecanoyl-[acyl-carrier protein] <=> (2E)-Octadecenoyl-[acp]. (3R)-3-Hydroxyoctadecanoyl-[acyl-carrier protein] <=> (2E)-Octadecenoyl-[acp] + H2O (R07764, EC 2.3.1.-, 4.2.1.-). Catalysed by 3-hydroxyacyl-[acyl-carrier-protein] dehydratase: SMWW4_v1c23880, fabZ.
* trans-Dec-2-enoyl-[acp] <=> cis-Dec-3-enoyl-[acp] (R07639, EC 5.3.3.14). Catalysed by 3-hydroxyacyl-[acyl-carrier protein] dehydratase / trans-2-decenoyl-[acyl-carrier protein] isomerase: fabA.
* Long-chain fatty acid => Long-chain acyl-CoA. ATP + Long-chain fatty acid + CoA <=> AMP + Diphosphate + Long-chain acyl-CoA (R00390, EC 6.2.1.3). Catalysed by long-chain-fatty-acid---CoA ligase: SMWW4_v1c07330, SMWW4_v1c24690, fadD.

[Other genes on the map]
* acpP (SMWW4_v1c18660): acyl carrier protein (ACP) [K02078]
* SMWW4_v1c32750: acyl carrier protein [K02078]

This pathway is Fatty acid biosynthesis - Serratia marcescens WW4.
KEGG pathway smw00061
Class: Metabolism > Lipid metabolism

[Modules complete in this genome]
* beta-Oxidation, acyl-CoA synthesis (M00086)
* Fatty acid biosynthesis, initiation (M00082)
* Fatty acid biosynthesis, elongation (M00083)
